# Nucleotide excision repair - Janthinobacterium sp. HH102
KEGG pathway jah03420
Organism: Janthinobacterium sp. HH102 (Prokaryotes > Bacteria > Betaproteobacteria > Janthinobacterium)
The steps and any description are KEGG's general ones. This genome's genes are matched to them by orthology.
Class: Genetic Information Processing > Replication and repair

Nucleotide excision repair (NER) is a mechanism to recognize and repair bulky DNA damage caused by compounds, environmental carcinogens, and exposure to UV-light. In humans hereditary defects in the NER pathway are linked to at least three diseases: xeroderma pigmentosum (XP), Cockayne syndrome (CS), and trichothiodystrophy (TTD). The repair of damaged DNA involves at least 30 polypeptides within two different sub-pathways of NER known as transcription-coupled repair (TCR-NER) and global genome repair (GGR-NER). TCR refers to the expedited repair of lesions located in the actively transcribed strand of genes by RNA polymerase II (RNAP II). In GGR-NER the first step of damage recognition involves XPC-hHR23B complex together with XPE complex (in prokaryotes, uvrAB complex). The following steps of GGR-NER and TCR-NER are similar.

Genes:
* mfd (JAB4_036460): Transcription-repair-coupling factor [K03723; EC 5.6.2.4]
* uvrA (JAB4_000480): UvrABC system protein [K03701]
* uvrB (JAB4_042990): UvrABC system protein [K03702]
* uvrC (JAB4_040420): UvrABC system protein [K03703]
